Pathway: Carbon fixation in photosynthetic organisms - Amycolatopsis coloradensis
KEGG pathway acor00710
Organism: Amycolatopsis coloradensis (Prokaryotes > Bacteria > Actinomycetota > Amycolatopsis)
The steps and any description are KEGG's general ones. This genome's genes are matched to them by orthology.
Only part of this genome's gene assignments is listed here.
Class: Metabolism > Energy metabolism

## Reactions
- 3-Phospho-D-glyceroyl phosphate => D-Glyceraldehyde 3-phosphate. D-Glyceraldehyde 3-phosphate + Orthophosphate + NAD+ <=> 3-Phospho-D-glyceroyl phosphate + NADH + H+ (R01061, EC 1.2.1.12). Catalysed by glyceraldehyde 3-phosphate dehydrogenase (phosphorylating): gap (LCL61_21325), gap (LCL61_31415).
- D-Glyceraldehyde 3-phosphate <=> Glycerone phosphate (R01015, EC 5.3.1.1). Catalysed by triosephosphate isomerase (TIM): tpiA (LCL61_31405).
- D-Fructose 1,6-bisphosphate => D-Fructose 6-phosphate. D-Fructose 1,6-bisphosphate + H2O <=> D-Fructose 6-phosphate + Orthophosphate (R00762, EC 3.1.3.11). Catalysed by fructose-1,6-bisphosphatase II: glpX (LCL61_13240).
- D-Erythrose 4-phosphate + D-Fructose 6-phosphate => Sedoheptulose 7-phosphate + D-Glyceraldehyde 3-phosphate. Sedoheptulose 7-phosphate + D-Glyceraldehyde 3-phosphate <=> D-Erythrose 4-phosphate + D-Fructose 6-phosphate (R08575, EC 2.2.1.2). Catalysed by transaldolase: tal (LCL61_31365).
- D-Xylulose 5-phosphate => D-Ribulose 5-phosphate. D-Ribulose 5-phosphate <=> D-Xylulose 5-phosphate (R01529, EC 5.1.3.1). Catalysed by ribulose-phosphate 3-epimerase: rpe (LCL61_31555).
